# Limonene and pinene degradation - Bradyrhizobium betae
KEGG pathway bbet00903
Organism: Bradyrhizobium betae (Prokaryotes > Bacteria > Alphaproteobacteria > Bradyrhizobium)
Derived from the reference map by orthology, which does not show that the pathway is active here.
Class: Metabolism > Metabolism of terpenoids and polyketides

Reactions:
* Perillyl aldehyde => Perillic acid. Perillyl aldehyde + H2O + NAD+ <=> Perillic acid + NADH + H+ (R06366, EC 1.2.1.3). Catalysed by aldehyde dehydrogenase (NAD+): F8237_03385, F8237_05905, F8237_10680, F8237_17795.
* (R)-Limonene => Limonene-1,2-epoxide. (R)-Limonene + NADH + Oxygen + H+ <=> Limonene-1,2-epoxide + NAD+ + H2O (R06398, EC 1.14.13.107). Catalysed by limonene 1,2-monooxygenase: F8237_13860.
* (S)-Limonene => (4S)-Limonene-1,2-epoxide. (S)-Limonene + NADH + H+ + Oxygen <=> (4S)-Limonene-1,2-epoxide + NAD+ + H2O (R09385, EC 1.14.13.107). Catalysed by limonene 1,2-monooxygenase: F8237_13860.
* (S)-Limonene => (4S)-Limonene-1,2-epoxide. (S)-Limonene + NADPH + Oxygen + H+ <=> (4S)-Limonene-1,2-epoxide + NADP+ + H2O (R09389, EC 1.14.13.107). Catalysed by limonene 1,2-monooxygenase: F8237_13860.
* (R)-Limonene => Limonene-1,2-epoxide. (R)-Limonene + NADPH + Oxygen + H+ <=> Limonene-1,2-epoxide + NADP+ + H2O (R09393, EC 1.14.13.107). Catalysed by limonene 1,2-monooxygenase: F8237_13860.
